Organism: Azospirillum lipoferum. Proteins placed by automatic annotation (unreviewed entries).

Other members. Genes: FZ942_18080 (A0A5A9GJU9)

Pathway: purine nucleoside salvage (purine metabolism) in Azospirillum lipoferum.
